Other Amino Acid Metabolism in Amycolatopsis balhimycina FH 1894 DSM 44591
Subsystem of EMBL GEMs Amycolatopsis balhimycina FH 1894 DSM 44591, a genome-scale metabolic model of Amycolatopsis balhimycina FH 1894 DSM 44591. It holds 4 reactions and 5 genes.
The model file names no subsystems; reactions are grouped by the subsystem or pathway that their identifiers have in BiGG, VMH, KEGG or MetaCyc, so a group may be only a fragment of its pathway.

reaction | equation | compartment | EC | gene rule | PMID
Amidase | H2O + Acetamide -> Acetate + Ammonium | cytosol | 3.5.1.4 | WP_020642994.1 | -
Choline dehydrogenase | Choline + NAD+ -> Betaine aldehyde + H+ + NADH | cytosol | 1.1.1.1 | WP_020640803.1 or WP_020642253.1 | -
D amino acid oxidase | D-Alanine + H2O + O2 -> Hydrogen peroxide + Ammonium + Pyruvate | cytosol | 1.4.3.3 | WP_020645157.1 | -
G glutamyltransferase | L-Alanine + Reduced glutathione -> Cys-Gly + 5 L Glutamyl L alanine | cytosol | 2.3.2.2 | WP_020642682.1 | -